Shigellosis - Enterobacter huaxiensis
KEGG pathway ehu05131
Organism: Enterobacter huaxiensis (Prokaryotes > Bacteria > Enterobacteria > Enterobacter)
Genes are placed on KEGG's reference pathway by orthology. The organism may not use every step.
Class: Human Diseases > Infectious disease: bacterial

Genes:
- D5067_0008910: FliC/FljB family flagellin [K02406]
- D5067_0021555: lateral flagellin LafA [K02406]
- D5067_0000345: type 1 fimbrial protein [K07345]
- D5067_0000435: fimbrial protein [K07345]
- D5067_0000455: type 1 fimbrial protein [K07345]
- D5067_0009210: type 1 fimbrial protein [K07345]
- D5067_0012485: type 1 fimbrial protein [K07345]
- D5067_0012500: type 1 fimbrial protein [K07345]
- D5067_0015900: fimbrial protein [K07345]
- D5067_0015915: fimbrial protein [K07345]
- D5067_0018515: fimbrial protein [K07345]
- D5067_0018915: fimbrial protein [K07345]
- D5067_0018930: type 1 fimbrial protein [K07345]
- D5067_0018990: fimbrial protein [K07345]
- D5067_0023380: fimbrial protein [K07345]
- D5067_0023895: fimbrial protein [K07345]
- D5067_0023910: fimbrial protein [K07345]
- D5067_0023915: type 1 fimbrial protein [K07345]
- D5067_0023960: fimbrial protein [K07345]
- D5067_0023970: fimbrial protein [K07345]
